MapMan bin: Protein homeostasis > ubiquitin-proteasome system > 26S proteasome > 20S core particle > alpha-type components > component alpha type-7
Species: Pisum sativum
Database: MapMan bin assignment (PLAZA 5.0)
Identifier: 19.2.5.1.1.7
Parent bin: Protein homeostasis > ubiquitin-proteasome system > 26S proteasome > 20S core particle > alpha-type components

Genes assigned to this bin (1):
- Psat1g087640
